# Selenocompound metabolism - Tsukamurella paurometabola
KEGG pathway tpr00450
Organism: Tsukamurella paurometabola (Prokaryotes > Bacteria > Actinomycetota > Tsukamurella)
Projected from a reference pathway through KEGG orthologs, so not all of it need apply to this organism.
Class: Metabolism > Metabolism of other amino acids

[Reactions]
L-Selenocysteine => L-Alanine + Hydrogen selenide. L-Selenocysteine + Reduced acceptor <=> Hydrogen selenide + L-Alanine + Acceptor (R03599, EC 4.4.1.16). Catalysed by cysteine desulfurase / selenocysteine lyase: Tpau_2506.
Selenate => Adenylyl selenate. ATP + Selenate <=> Diphosphate + Adenylyl selenate (R04929, EC 2.7.7.4). Catalysed by bifunctional enzyme CysN/CysC: Tpau_3334, Tpau_3593; sulfate adenylyltransferase subunit 1: Tpau_2774; sulfate adenylyltransferase subunit 2: Tpau_2773, Tpau_3333, Tpau_3594.
L-Selenocysteine => L-Selenocystathionine. O-Phosphorylhomoserine + L-Selenocysteine <=> L-Selenocystathionine + Orthophosphate (R04944, EC 2.5.1.48). Catalysed by cystathionine gamma-synthase: Tpau_3151.
Selenohomocysteine => L-Selenomethionine. Selenohomocysteine + 5-Methyltetrahydropteroyltri-L-glutamate <=> L-Selenomethionine + Tetrahydropteroyltri-L-glutamate (R09365, EC 2.1.1.13). Catalysed by 5-methyltetrahydrofolate--homocysteine methyltransferase: Tpau_2144.
L-Selenomethionine => Selenomethionyl-tRNA(Met). ATP + L-Selenomethionine + tRNA(Met) <=> AMP + Diphosphate + Selenomethionyl-tRNA(Met) (R04773, EC 6.1.1.10). Catalysed by methionyl-tRNA synthetase: Tpau_3236.
L-Selenocysteine => L-Selenocystathionine. O-Succinyl-L-homoserine + L-Selenocysteine <=> L-Selenocystathionine + Succinate (R04946, EC 2.5.1.48). Catalysed by cystathionine gamma-synthase: Tpau_3151.
Selenate => Selenite. Selenite + H2O + Ferricytochrome c <=> Selenate + Ferrocytochrome c (R07229, EC 1.97.1.9). Catalysed by putative selenate reductase molybdopterin-binding subunit: Tpau_2968.
Selenite => Hydrogen selenide. Hydrogen selenide + 3 NADP+ + 3 H2O <=> Selenite + 3 NADPH + 5 H+ (R03596, EC 1.8.1.9). Catalysed by thioredoxin reductase (NADPH): Tpau_0406, Tpau_2496, Tpau_4232.
Methylselenic acid => Methaneselenol. 2 NADPH + 2 H+ + Methylselenic acid <=> 2 NADP+ + 2 H2O + Methaneselenol (R09372, EC 1.8.1.9). Catalysed by thioredoxin reductase (NADPH): Tpau_0406, Tpau_2496, Tpau_4232.
